L-lysine biosynthesis via DAP pathway in Exiguobacterium chiriqhucha RW-2

Class: Amino-acid biosynthesis. Proteins placed by automatic annotation (unreviewed entries).

Sub-pathway: (S)-tetrahydrodipicolinate from L-aspartate
Step 1 of 4: aspartate kinase (EC 2.7.2.4). Genes: M467_15265 (U1M0S6)
  L-aspartate + ATP = 4-phospho-L-aspartate + ADP [RHEA:23776]
Step 2 of 4: aspartate-semialdehyde dehydrogenase (EC 1.2.1.11). Genes: asd (M467_15270, U1N7Z2)
  L-aspartate 4-semialdehyde + phosphate + NADP(+) = 4-phospho-L-aspartate + NADPH + H(+) [RHEA:24284]
Step 3 of 4: 4-hydroxy-tetrahydrodipicolinate synthase (EC 4.3.3.7). Genes: dapA (M467_15275, U1N422)
  L-aspartate 4-semialdehyde + pyruvate = (2S,4S)-4-hydroxy-2,3,4,5-tetrahydrodipicolinate + H2O + H(+) [RHEA:34171]
Step 4 of 4: 4-hydroxy-tetrahydrodipicolinate reductase (EC 1.17.1.8). Genes: dapB (M467_15280, U1M1N8)
  (S)-2,3,4,5-tetrahydrodipicolinate + NAD(+) + H2O = (2S,4S)-4-hydroxy-2,3,4,5-tetrahydrodipicolinate + NADH + H(+) [RHEA:35323]
  (S)-2,3,4,5-tetrahydrodipicolinate + NADP(+) + H2O = (2S,4S)-4-hydroxy-2,3,4,5-tetrahydrodipicolinate + NADPH + H(+) [RHEA:35331]

Sub-pathway: L-lysine from DL-2,6-diaminopimelate
Step 1 of 1: diaminopimelate decarboxylase (EC 4.1.1.20). Genes: lysA (M467_15300, U1N427)
  meso-2,6-diaminopimelate + H(+) = L-lysine + CO2 [RHEA:15101]

Sub-pathway: LL-2,6-diaminopimelate from (S)-tetrahydrodipicolinate (acetylase route)
Step 1 of 3: tetrahydrodipicolinate N-acetyltransferase (EC 2.3.1.89). Genes: dapH (M467_15285, U1LM14)
  (S)-2,3,4,5-tetrahydrodipicolinate + acetyl-CoA + H2O = L-2-acetamido-6-oxoheptanedioate + CoA [RHEA:13085]
